RNA biosynthesis > RNA polymerase II-dependent transcription > transcription co-activation > SAGA complex > HAT histone acetyltransferase module > component ADA3
Brassica oleracea, MapMan bin assignment (PLAZA 5.0)

Identifier: 15.3.4.3.1.3
Parent bin: RNA biosynthesis > RNA polymerase II-dependent transcription > transcription co-activation > SAGA complex > HAT histone acetyltransferase module

Genes assigned to this bin (4):
- BolC1t00929H
- BolC7t40680H
- BolC7t42924H
- BolC7t46195H
